One subsystem of EMBL GEMs Tessaracoccus flavescens SST 39T, a genome-scale metabolic model of Tessaracoccus flavescens SST 39T: 96 reactions and 90 genes.
The model file names no subsystems; reactions are grouped by the subsystem or pathway that their identifiers have in BiGG, VMH, KEGG or MetaCyc, so a group may be only a fragment of its pathway.

reaction | equation | compartment | EC | gene rule | PMID
4-amino-4-deoxychorismate synthase | Chorismate + L-Glutamine -> 4-amino-4-deoxychorismate + L-Glutamate | cytosol | 2.6.1.85 | WP_077347294.1 | -
4-aminobenzoate synthase | 4-amino-4-deoxychorismate -> 4-Aminobenzoate + H+ + Pyruvate | cytosol | 4.1.3.38 | WP_077347294.1 or WP_077352115.1 | -
Dihydropteroate synthase | 4-Aminobenzoate + 6-hydroxymethyl-dihydropterin pyrophosphate -> Dihydropteroate + Diphosphate | cytosol | 2.5.1.15 | WP_077352713.1 or WP_077352882.1 | -
Dihydrofolate synthase | ATP + Dihydropteroate + L-Glutamate -> ADP + 7,8-Dihydrofolate + H+ + Phosphate | cytosol | 6.3.2.17 | WP_077353024.1 | -
Dihydrofolate reductase | 7,8-Dihydrofolate + H+ + NADPH <-> NADP+ + 5,6,7,8-Tetrahydrofolate | cytosol | 1.5.1.3 | WP_077351297.1 | -
1-deoxy-D-xylulose 5-phosphate synthase | Glyceraldehyde 3-phosphate + H+ + Pyruvate -> CO2 + 1-deoxy-D-xylulose 5-phosphate | cytosol | 2.2.1.7 | WP_077352484.1 | -
1-deoxy-D-xylulose reductoisomerase | 1-deoxy-D-xylulose 5-phosphate + H+ + NADPH -> 2-C-methyl-D-erythritol 4-phosphate + NADP+ | cytosol | 1.1.1.267 | WP_077347252.1 | -
2-C-methyl-D-erythritol 4-phosphate cytidylyltransferase | 2-C-methyl-D-erythritol 4-phosphate + CTP + H+ -> 4-(cytidine 5'-diphospho)-2-C-methyl-D-erythritol + Diphosphate | cytosol | 2.7.7.60 | WP_077352912.1 | -
4-(cytidine 5'-diphospho)-2-C-methyl-D-erythritol kinase | 4-(cytidine 5'-diphospho)-2-C-methyl-D-erythritol + ATP -> 2-phospho-4-(cytidine 5'-diphospho)-2-C-methyl-D-erythritol + ADP + H+ | cytosol | 2.7.1.148 | WP_077350639.1 | -
2-C-methyl-D-erythritol 2,4-cyclodiphosphate synthase | 2-phospho-4-(cytidine 5'-diphospho)-2-C-methyl-D-erythritol -> 2-C-methyl-D-erythritol 2,4-cyclodiphosphate + CMP | cytosol | 4.6.1.12 | WP_077350464.1 | -
2C-methyl-D-erythritol 2,4 cyclodiphosphate dehydratase | 2-C-methyl-D-erythritol 2,4-cyclodiphosphate + NADH -> 1-hydroxy-2-methyl-2-(E)-butenyl 4-diphosphate + H2O + NAD+ | cytosol | - | WP_077347248.1 | -
1-hydroxy-2-methyl-2-(E)-butenyl 4-diphosphate reductase (dmpp) | H+ + 1-hydroxy-2-methyl-2-(E)-butenyl 4-diphosphate + NADH -> Dimethylallyl diphosphate + H2O + NAD+ | cytosol | 1.17.1.2 | WP_077350803.1 or WP_077352641.1 | -
Dimethylallyltranstransferase | Dimethylallyl diphosphate + Isopentenyl diphosphate -> Geranyl diphosphate + Diphosphate | cytosol | 2.5.1.1 | WP_077347512.1 or WP_077352627.1 | -
Geranyltranstransferase | Geranyl diphosphate + Isopentenyl diphosphate -> Farnesyl diphosphate + Diphosphate | cytosol | 2.5.1.10 | WP_077347512.1 or WP_077350792.1 | -
Octaprenyl pyrophosphate synthase | Farnesyl diphosphate + 5 Isopentenyl diphosphate -> All-trans-Octaprenyl diphosphate + 5 Diphosphate | cytosol | 2.5.1.90 | WP_077347937.1 | -
1,4-dihydroxy-2-naphthoate octaprenyltransferase | 1,4-Dihydroxy-2-naphthoate + All-trans-Octaprenyl diphosphate -> 2-Demethylmenaquinone 8 + CO2 + H+ + Diphosphate | cytosol | - | WP_077347991.1 | -
S-adenosylmethione:2-demethylmenaquinone methyltransferase | 2-Demethylmenaquinone 8 + S-Adenosyl-L-methionine -> S-Adenosyl-L-homocysteine + H+ + Menaquinone 8 | cytosol | - | WP_077350175.1 | -
Isopentenyl-diphosphate D-isomerase | Isopentenyl diphosphate <-> Dimethylallyl diphosphate | cytosol | 5.3.3.2 | WP_077348993.1 | -
1-hydroxy-2-methyl-2-(E)-butenyl 4-diphosphate reductase (ipdp) | H+ + 1-hydroxy-2-methyl-2-(E)-butenyl 4-diphosphate + NADH -> H2O + Isopentenyl diphosphate + NAD+ | cytosol | 1.17.1.2 | WP_077350803.1 or WP_077352641.1 | -
Glutamyl-tRNA synthetase | ATP + L-Glutamate + TRNA (Glu) -> AMP + L-Glutamyl-tRNA(Glu) + Diphosphate | cytosol | 6.1.1.24 | WP_077347830.1 or WP_077351693.1 | -
Glutamyl-tRNA reductase | L-Glutamyl-tRNA(Glu) + H+ + NADPH -> L-Glutamate 1-semialdehyde + NADP+ + TRNA (Glu) | cytosol | 1.2.1.70 | WP_077347150.1 | -
Glutamate-1-semialdehyde aminotransferase | L-Glutamate 1-semialdehyde <-> 5-Amino-4-oxopentanoate | cytosol | 5.4.3.8 | WP_077347140.1 | -
Porphobilinogen synthase | 2 5-Amino-4-oxopentanoate -> H+ + 2 H2O + Porphobilinogen | cytosol | 4.2.1.24 | WP_077347142.1 | -
Hydroxymethylbilane synthase | H2O + 4 Porphobilinogen -> Hydroxymethylbilane + 4 Ammonium | cytosol | 4.3.1.8 | WP_077347144.1 | -
Uroporphyrinogen-III synthase | Hydroxymethylbilane -> H2O + Uroporphyrinogen III | cytosol | 4.2.1.75 | WP_077346846.1 or WP_077348296.1 | -
Uroporphyrinogen methyltransferase | 2 S-Adenosyl-L-methionine + Uroporphyrinogen III -> 2 S-Adenosyl-L-homocysteine + Dihydrosirohydrochlorin + H+ | cytosol | 2.1.1.107 | WP_077346846.1 or WP_077347184.1 | -
Sirohydrochlorin dehydrogenase (NAD) | Dihydrosirohydrochlorin + NAD+ -> H+ + NADH + Sirohydrochlorin | cytosol | 1.3.1.76 | WP_077347184.1 | -
Sirohydrochlorin ferrochelatase | Fe2+ + Sirohydrochlorin -> 3 H+ + Siroheme | cytosol | 4.99.1.4 | WP_077347184.1 | -
SHCHD3 | Dihydrosirohydrochlorin + NAD+ -> H+ + NADH + Sirohydrochlorin 2 | cytosol | - | WP_077347184.1 | -
Uroporphyrinogen decarboxylase (uroporphyrinogen III) | 4 H+ + Uroporphyrinogen III -> 4 CO2 + Coproporphyrinogen III | cytosol | 4.1.1.37 | WP_077347148.1 | -
Coproporphyrinogen oxidase (O2 required) | Coproporphyrinogen III + 2 H+ + O2 -> 2 CO2 + 2 H2O + Protoporphyrinogen IX | cytosol | 1.3.3.3 | WP_077346968.1 | -
Protoporphyrinogen oxidase (aerobic) | 1.5 O2 + Protoporphyrinogen IX -> 3 H2O + Protoporphyrin | cytosol | 1.3.3.4 | WP_077347146.1 or WP_077349270.1 or WP_077351931.1 | -
Ferrochelatase | Fe2+ + Protoporphyrin -> 2 H+ + Protoheme | cytosol | 4.99.1.1 | WP_077347152.1 | -
Protoporphyrinogen oxidase (anaerobic) | 3 Fumarate + Protoporphyrinogen IX -> Protoporphyrin + 3 Succinate | cytosol | 1.3.3.4 | WP_077349270.1 | -
S-adenosylmethione:2-demthylmenaquinole methyltransferase (menaquinone 8) | 2-Demethylmenaquinol 8 + S-Adenosyl-L-methionine -> S-Adenosyl-L-homocysteine + H+ + Menaquinol 8 | cytosol | 2.1.1.163 | WP_077349686.1 or WP_077350175.1 | -
Cobinamide adenyltransferase | ATP + Cobinamide + H+ <-> Adenosyl cobinamide + Inorganic triphosphate | cytosol | 2.5.1.17 | WP_077347188.1 | -
Cob(I)alamin adenosyltransferase | ATP + Cob(I)alamin + H+ <-> Adenosylcobalamin + Inorganic triphosphate | cytosol | 2.5.1.17 | WP_077347188.1 | -
Cobinamide adenyltransferase | ATP + Cobinamide + H2O -> Adenosyl cobinamide + Phosphate + Diphosphate | cytosol | - | - | -
Cob(I)alamin adenosyltransferase | ATP + Cob(I)alamin + H2O -> Adenosylcobalamin + Phosphate + Diphosphate | cytosol | 2.5.1.17 | - | -
Cyclic pyranopterin monophosphate synthase | GTP + H2O -> Cyclic pyranopterin monophosphate + Diphosphate | cytosol | 4.1.99.18 | WP_077348119.1 and WP_077348143.1 | -
Molybdopterin synthase | Cyclic pyranopterin monophosphate + Cu2+ + 2 MoaD Protein with thiocarboxylate -> 5 H+ + 2 MoaD Protein with carboxylate + Molybdopterin | cytosol | - | - | -
Molybdopterin synthase sulfurylase | ATP + H+ + MoaD Protein with carboxylate -> MoaD Protein with bound AMP + Diphosphate | cytosol | - | - | -
MoaD sulfuration (nadh, assumed) | IscS with bound sulfur + MoaD Protein with bound AMP + NADH -> AMP + IscS sulfur acceptor protein + MoaD Protein with thiocarboxylate + NAD+ | cytosol | - | - | -
ISC Cysteine desulfuration | L-Cysteine + IscS sulfur acceptor protein -> L-Alanine + IscS with bound sulfur | cytosol | - | WP_077351998.1 | -
Alanine transaminase | L-Alanine + Pyridoxal 5'-phosphate -> Pyridoxamine 5'-phosphate + Pyruvate | cytosol | - | WP_077350468.1 | -
Hypothetical enyme | H2O + Pyridoxamine 5'-phosphate -> Phosphate + Pyridoxamine | cytosol | 3.1.3.74 | WP_077352197.1 or WP_077352283.1 | -
Pyridoxamine kinase | ATP + Pyridoxamine -> ADP + H+ + Pyridoxamine 5'-phosphate | cytosol | 2.7.1.35 | WP_077352321.1 | -
Pyridoxamine 5'-phosphate oxidase | H2O + O2 + Pyridoxamine 5'-phosphate -> Hydrogen peroxide + Ammonium + Pyridoxal 5'-phosphate | cytosol | 1.4.3.5 | WP_077350271.1 | -
D-alanine transaminase | D-Alanine + Pyridoxal 5'-phosphate -> Pyridoxamine 5'-phosphate + Pyruvate | cytosol | - | WP_077350468.1 | -
Pyridoxal 5-phosphate phosphatase | H2O + Pyridoxal 5'-phosphate -> Phosphate + Pyridoxal | cytosol | 3.1.3.74 | WP_077348911.1 or WP_077350799.1 or WP_077352197.1 or WP_077352283.1 or WP_077352321.1 | -
Pyridoxal kinase | ATP + Pyridoxal -> ADP + H+ + Pyridoxal 5'-phosphate | cytosol | 2.7.1.35 | WP_077352321.1 | -
Molybdopterin adenylyltransferase | ATP + H+ + Molybdopterin -> Adenylated molybdopterin + Diphosphate | cytosol | 2.7.7.75 | WP_077348117.1 | -
Bis-molybdenum cofactor synthase | Molybdenum cofactor + Adenylated molybdopterin -> AMP + Bis-molybdenum cofactor + Cu2+ | cytosol | - | WP_077348121.1 or WP_077350590.1 | -
Bis-molybdopterin guanine dinucleotide synthase (single GDP) | Bis-molybdenum cofactor + GTP + H+ -> Bis-molybdopterin mono-guanine dinucleotide + Diphosphate | cytosol | - | WP_077348139.1 | -
Bis-molybdopterin guanine dinucleotide synthase | Bis-molybdopterin mono-guanine dinucleotide + GTP + H+ -> Bis-molybdopterin guanine dinucleotide + Diphosphate | cytosol | - | WP_077348139.1 | -
Molybdenum cofactor synthase | 2 H+ + Molybdate + Adenylated molybdopterin -> AMP + Cu2+ + H2O + Molybdenum cofactor | cytosol | - | WP_077348121.1 or WP_077350590.1 | -
GDP diphosphokinase | ATP + GDP -> AMP + H+ + Guanosine 3',5'-bis(diphosphate) | cytosol | 2.7.6.5 | - | -
Guanosine-3',5'-bis(diphosphate) 3'-diphosphatase | H2O + Guanosine 3',5'-bis(diphosphate) -> GDP + Diphosphate | cytosol | 3.1.7.2 | WP_077350685.1 | -
Glutathione oxidoreductase | Oxidized glutathione + H+ + NADPH <-> 2 Reduced glutathione + NADP+ | cytosol | 1.8.1.7 | WP_077348282.1 | -
GTP cyclohydrolase I | GTP + H2O -> 2-Amino-4-hydroxy-6-(erythro-1,2,3-trihydroxypropyl)dihydropteridine triphosphate + Formate + H+ | cytosol | 3.5.4.16 | WP_077352711.1 | -
Dihydroneopterin triphosphate pyrophosphatase | 2-Amino-4-hydroxy-6-(erythro-1,2,3-trihydroxypropyl)dihydropteridine triphosphate + H2O -> Dihydroneopterin monophosphate + H+ + Diphosphate | cytosol | 3.6.1.67 | WP_077348167.1 or WP_077350331.1 or WP_077350531.1 or WP_077351500.1 or WP_077351988.1 or WP_077352950.1 | -
Dihydroneopterin monophosphate dephosphorylase | Dihydroneopterin monophosphate + H2O -> Dihydroneopterin + Phosphate | cytosol | 3.6.1.- | WP_077349653.1 or WP_077350331.1 or WP_077350531.1 or WP_077351500.1 | -
Dihydroneopterin aldolase reversible | Dihydroneopterin <-> 6-hydroxymethyl dihydropterin + Glycolaldehyde | cytosol | 4.1.2.25 | WP_077348345.1 | -
6-hydroxymethyl-dihydropterin pyrophosphokinase | 6-hydroxymethyl dihydropterin + ATP -> 6-hydroxymethyl-dihydropterin pyrophosphate + AMP + H+ | cytosol | 2.7.6.3 | WP_077348343.1 | -
GTP diphosphokinase | ATP + GTP -> AMP + Guanosine 3'-diphosphate 5'-triphosphate + H+ | cytosol | 2.7.6.5 | WP_077352090.1 or WP_077352753.1 | -
Guanosine 3'-diphosphate 5'-triphosphate 3'-diphosphatase | Guanosine 3'-diphosphate 5'-triphosphate + H2O -> GTP + Diphosphate | cytosol | 3.1.7.2 | WP_077350685.1 | -
Hydroxyethylthiazole kinase | 4-Methyl-5-(2-hydroxyethyl)-thiazole + ATP -> 4-Methyl-5-(2-phosphoethyl)-thiazole + ADP + H+ | cytosol | 2.7.1.50 | WP_077352757.1 | -
Thiamine-phosphate diphosphorylase | 2-Methyl-4-amino-5-hydroxymethylpyrimidine diphosphate + 4-Methyl-5-(2-phosphoethyl)-thiazole + H+ -> Diphosphate + Thiamin monophosphate | cytosol | 2.5.1.3 | WP_077348642.1 | -
Thiamine-phosphate kinase | ATP + Thiamin monophosphate -> ADP + Thiamine diphosphate | cytosol | 2.7.4.16 | WP_077351759.1 | -
2-oxoglutarate decarboxylase | 2-Oxoglutarate + H+ + Thiamine diphosphate -> CO2 + Succinate semialdehyde-thiamin diphosphate anion | cytosol | 4.1.1.71 | WP_077347987.1 | -
2-succinyl-6-hydroxy-2,4-cyclohexadiene 1-carboxylate synthase | Isochorismate + Succinate semialdehyde-thiamin diphosphate anion -> 2-Succinyl-6-hydroxy-2,4-cyclohexadiene-1-carboxylate + Pyruvate + Thiamine diphosphate | cytosol | - | WP_077347987.1 | -
O-succinylbenzoate-CoA synthase | 2-Succinyl-6-hydroxy-2,4-cyclohexadiene-1-carboxylate -> H2O + O-Succinylbenzoate | cytosol | 4.2.1.113 | WP_077347989.1 | -
O-succinylbenzoate-CoA ligase | ATP + CoA + O-Succinylbenzoate -> AMP + Diphosphate + O-Succinylbenzoyl-CoA | cytosol | 6.2.1.26 | WP_077352684.1 | -
Naphthoate synthase | O-Succinylbenzoyl-CoA -> CoA + 1,4-Dihydroxy-2-naphthoate | cytosol | 4.1.3.36 | WP_077348781.1 | -
Hydroxymethylpyrimidine kinase (ATP) | 4-Amino-5-hydroxymethyl-2-methylpyrimidine + ATP -> 4-Amino-2-methyl-5-phosphomethylpyrimidine + ADP + H+ | cytosol | 2.7.1.49 | WP_077348644.1 or WP_077352321.1 | -
Phosphomethylpyrimidine kinase | 4-Amino-2-methyl-5-phosphomethylpyrimidine + ATP -> 2-Methyl-4-amino-5-hydroxymethylpyrimidine diphosphate + ADP | cytosol | 2.7.4.7 | WP_077348644.1 | -
Isochorismate synthase | Chorismate <-> Isochorismate | cytosol | 5.4.4.2 | WP_077352682.1 | -
3-methyl-2-oxobutanoate hydroxymethyltransferase | 3-Methyl-2-oxobutanoate + H2O + 5,10-Methylenetetrahydrofolate -> 2-Dehydropantoate + 5,6,7,8-Tetrahydrofolate | cytosol | 2.1.2.11 | - | -
2-dehydropantoate 2-reductase | 2-Dehydropantoate + H+ + NADPH -> NADP+ + (R)-Pantoate | cytosol | 1.1.1.169 | WP_077351717.1 | -
Pantothenate synthase | Beta-Alanine + ATP + (R)-Pantoate -> AMP + H+ + (R)-Pantothenate + Diphosphate | cytosol | 6.3.2.1 | - | -
Pantothenate kinase | ATP + (R)-Pantothenate -> D-4'-Phosphopantothenate + ADP + H+ | cytosol | 2.7.1.33 | WP_077351004.1 | -
Phosphopantothenate-cysteine ligase | D-4'-Phosphopantothenate + CTP + L-Cysteine -> N-((R)-4-Phosphopantothenoyl)-L-cysteine + CMP + H+ + Diphosphate | cytosol | 6.3.2.5 | WP_077347683.1 | -
Phosphopantothenoylcysteine decarboxylase | N-((R)-4-Phosphopantothenoyl)-L-cysteine + H+ -> CO2 + Pantetheine 4'-phosphate | cytosol | 4.1.1.36 | WP_077347683.1 | -
Pantetheine-phosphate adenylyltransferase | ATP + H+ + Pantetheine 4'-phosphate -> Dephospho-CoA + Diphosphate | cytosol | 2.7.7.3 | WP_077351476.1 | -
Dephospho-CoA kinase | ATP + Dephospho-CoA -> ADP + CoA + H+ | cytosol | 2.7.1.24 | WP_077347435.1 | -
NAD diphosphatase | H2O + NAD+ -> AMP + 2 H+ + NMN | cytosol | 3.6.1.9 | WP_077351411.1 or WP_077352538.1 | -
NAD kinase | ATP + NAD+ -> ADP + H+ + NADP+ | cytosol | 2.7.1.23 | WP_077351675.1 | -
Nicotinamidase | H2O + Nicotinamide -> Nicotinate + Ammonium | cytosol | 3.5.1.19 | WP_077349404.1 or WP_077350922.1 | -
Riboflavin kinase | ATP + Riboflavin -> ADP + FMN + H+ | cytosol | 2.7.1.26 | WP_077347224.1 or WP_077351550.1 | -
FMN adenylyltransferase | ATP + FMN + H+ -> FAD + Diphosphate | cytosol | 2.7.7.2 | WP_077347224.1 | -
FMN reductase | FMN + H+ + NADH -> Reduced FMN + NAD+ | cytosol | 1.5.1.42 | WP_077349970.1 or WP_077350848.1 | -
FMN reductase | FMN + H+ + NADPH -> Reduced FMN + NADP+ | cytosol | 1.5.1.39 | WP_077349970.1 | -
Ribosylnicotinamide kinase | ATP + N Ribosylnicotinamide C11H15N2O5 -> ADP + H+ + NMN | cytosol | 2.7.1.22 | WP_077352850.1 | -
Pyridoxine 5'-phosphate oxidase | O2 + Pyridoxine 5'-phosphate -> Hydrogen peroxide + Pyridoxal 5'-phosphate | cytosol | 1.4.3.5 | WP_077350271.1 | -
Pyridoxine 5-phosphate phosphatase | H2O + Pyridoxine 5'-phosphate -> Phosphate + Pyridoxine | cytosol | 3.1.3.74 | WP_077348911.1 or WP_077352197.1 or WP_077352283.1 or WP_077352321.1 | -
Pyridoxine kinase | ATP + Pyridoxine -> ADP + H+ + Pyridoxine 5'-phosphate | cytosol | 2.7.1.35 | WP_077352321.1 | -

Subsystem: Cofactor and Prosthetic Group Biosynthesis